L-proline biosynthesis in Pseudodonghicola xiamenensis

Class: Amino-acid biosynthesis. Proteins placed by automatic annotation (unreviewed entries).

Sub-pathway: L-glutamate 5-semialdehyde from L-glutamate
Step 1 of 2: glutamate 5-kinase (EC 2.7.2.11). Genes: proB (GCM10010961_04730, A0A8J3MAR8)
  L-glutamate + ATP = L-glutamyl 5-phosphate + ADP [RHEA:14877]
Step 2 of 2: glutamate-5-semialdehyde dehydrogenase (EC 1.2.1.41). Genes: proA (GCM10010961_04740, A0A8J3MBV8)
  L-glutamate 5-semialdehyde + phosphate + NADP(+) = L-glutamyl 5-phosphate + NADPH + H(+) [RHEA:19541]

Sub-pathway: L-proline from L-glutamate 5-semialdehyde
Step 1 of 1: pyrroline-5-carboxylate reductase (EC 1.5.1.2). Genes: proC (GCM10010961_34830, A0A8J3HB79)
  L-proline + NADP(+) = (S)-1-pyrroline-5-carboxylate + NADPH + 2 H(+) [RHEA:14109]
  L-proline + NAD(+) = (S)-1-pyrroline-5-carboxylate + NADH + 2 H(+) [RHEA:14105]
